# Caprolactam degradation - Gordonia phthalatica
KEGG pathway goq00930
Organism: Gordonia phthalatica (Prokaryotes > Bacteria > Actinomycetota > Gordonia)
Projected from a reference pathway through KEGG orthologs, so not all of it need apply to this organism.
Only part of this genome's gene assignments is listed here.
Class: Metabolism > Xenobiotics biodegradation and metabolism

Reactions:
* 5-Carboxy-2-pentenoyl-CoA => (3S)-3-Hydroxyadipyl-CoA. 5-Carboxy-2-pentenoyl-CoA + H2O <=> (3S)-3-Hydroxyadipyl-CoA (R06942, EC 4.2.1.17). Catalysed by enoyl-CoA hydratase: ACH46_05605, ACH46_16710; 3-hydroxyacyl-CoA dehydrogenase / enoyl-CoA hydratase / 3-hydroxybutyryl-CoA epimerase: ACH46_19615.
* (3S)-3-Hydroxyadipyl-CoA => 3-Oxoadipyl-CoA. (3S)-3-Hydroxyadipyl-CoA + NAD+ <=> 3-Oxoadipyl-CoA + NADH + H+ (R06941, EC 1.1.1.35). Catalysed by 3-hydroxyacyl-CoA dehydrogenase / enoyl-CoA hydratase / 3-hydroxybutyryl-CoA epimerase: ACH46_19615.
